EMBL GEMs Lactobacillus fructivorans ATCC 27394: Methylglyoxal Metabolism
Organism: Lactobacillus fructivorans ATCC 27394
3 reactions and 3 genes.
The model file names no subsystems; reactions are grouped by the subsystem or pathway that their identifiers have in BiGG, VMH, KEGG or MetaCyc, so a group may be only a fragment of its pathway.

reaction | equation | compartment | EC | gene rule | PMID
MGSA: Methylglyoxal synthase | Dihydroxyacetone phosphate -> Methylglyoxal + Phosphate | cytosol | 4.2.3.3 | none (spontaneous) | -
ALR2: Aldose reductase (methylglyoxal) | H+ + Methylglyoxal + Nicotinamide adenine dinucleotide phosphate - reduced -> Acetol + Nicotinamide adenine dinucleotide phosphate | cytosol | 1.1.1.- | LfDm3_RS05555 or WP_010023010.1 | -
LALDO2x: D-Lactaldehyde:NAD+ 1-oxidoreductase | H+ + Methylglyoxal + Nicotinamide adenine dinucleotide - reduced -> D-Lactaldehyde + Nicotinamide adenine dinucleotide | cytosol | 1.1.1.79 | WP_010022460.1 | -